# Phenazine biosynthesis - Tunturiibacter psychrotolerans
KEGG pathway tpsc00405
Organism: Tunturiibacter psychrotolerans (Prokaryotes > Bacteria > Acidobacteriota > Tunturiibacter)
Derived from the reference map by orthology, which does not show that the pathway is active here.
Only part of this genome's gene assignments is listed here.
Class: Metabolism > Biosynthesis of other secondary metabolites

Reactions:
Chorismate => Anthranilate. Chorismate + L-Glutamine <=> Anthranilate + Pyruvate + L-Glutamate (R00986, EC 4.1.3.27). Catalysed by anthranilate synthase component I: trpE (RBB77_07375).
